LPS core biosynthesis in Indolivaga alginatilytica

Class: Bacterial outer membrane biogenesis. Proteins placed by automatic annotation (unreviewed entries).

Member: lipid IVA 3-deoxy-D-manno-octulosonic acid transferase (EC 2.4.99.12). Genes: CLV62_102158 (A0A2V3PUR2)
  lipid IVA (E. coli) + CMP-3-deoxy-beta-D-manno-octulosonate = alpha-Kdo-(2->6)-lipid IVA (E. coli) + CMP + H(+) [RHEA:28066]
